Organism: Rathayibacter caricis DSM 15933. Proteins placed by automatic annotation (unreviewed entries).

Member: purine-nucleoside phosphorylase (EC 2.4.2.1). Genes: C1I63_10950 (A0A2T4UUX4)
  a purine 2'-deoxy-D-ribonucleoside + phosphate = a purine nucleobase + 2-deoxy-alpha-D-ribose 1-phosphate [RHEA:36431]

Pathway: purine nucleoside salvage (purine metabolism) in Rathayibacter caricis DSM 15933.
